Protein lipoylation via endogenous pathway in Tuwongella immobilis

Class: Protein modification. Proteins placed by automatic annotation (unreviewed entries).

Sub-pathway: protein N(6)-(lipoyl)lysine from octanoyl-[acyl-carrier-protein]
Step 2 of 2: lipoyl synthase (EC 2.8.1.8). Genes: lipA (GMBLW1_08280, A0A6C2YQG5)
  [[Fe-S] cluster scaffold protein carrying a second [4Fe-4S](2+) cluster] + N(6)-octanoyl-L-lysyl-[protein] + 2 oxidized [2Fe-2S]-[ferredoxin] + 2 S-adenosyl-L-methionine + 4 H(+) = [[Fe-S] cluster scaffold protein] + N(6)-[(R)-dihydrolipoyl]-L-lysyl-[protein] + 4 Fe(3+) + 2 hydrogen sulfide + 2 5'-deoxyadenosine + 2 L-methionine + 2 reduced [2Fe-2S]-[ferredoxin] [RHEA:16585]
